DTTP biosynthesis in Yamadazyma tenuis ATCC 10573

Class: Pyrimidine metabolism. Proteins placed by automatic annotation (unreviewed entries).

Member: thymidylate synthase (EC 2.1.1.45). Genes: CANTEDRAFT_133667 (G3B0C1)
  dUMP + (6R)-5,10-methylene-5,6,7,8-tetrahydrofolate = 7,8-dihydrofolate + dTMP [RHEA:12104]
